A KEGG organism pathway
Organism: Haemophilus parahaemolyticus (Prokaryotes > Bacteria > other Gammaproteobacteria > Haemophilus)
Genes are placed on KEGG's reference pathway by orthology. The organism may not use every step.

Reaction sequence 1 (genes listed for only part of it):
(1) L-Aspartate => 4-Phospho-L-aspartate. ATP + L-Aspartate <=> ADP + 4-Phospho-L-aspartate (R00480, EC 2.7.2.4). Catalysed by aspartate kinase: lysC (E5Q53_01020); bifunctional aspartokinase / homoserine dehydrogenase 1: thrA (E5Q53_07975).
(2) 4-Phospho-L-aspartate => L-Aspartate 4-semialdehyde. L-Aspartate 4-semialdehyde + Orthophosphate + NADP+ <=> 4-Phospho-L-aspartate + NADPH + H+ (R02291, EC 1.2.1.11). Catalysed by aspartate-semialdehyde dehydrogenase: asd (E5Q53_07530).
(3) L-Aspartate 4-semialdehyde <=> L-Homoserine. L-Homoserine + NAD+ <=> L-Aspartate 4-semialdehyde + NADH + H+ (R01773, EC 1.1.1.3). Catalysed by bifunctional aspartokinase / homoserine dehydrogenase 1: thrA. Alternatively: L-Homoserine + NADP+ <=> L-Aspartate 4-semialdehyde + NADPH + H+ (R01775, EC 1.1.1.3). Catalysed by bifunctional aspartokinase / homoserine dehydrogenase 1: thrA.
(4) L-Homoserine <=> O-Succinyl-L-homoserine. Succinyl-CoA + L-Homoserine <=> CoA + O-Succinyl-L-homoserine (R01777, EC 2.3.1.46). Catalysed by homoserine O-acetyltransferase/O-succinyltransferase: E5Q53_01030.
(5) O-Succinyl-L-homoserine => L-Cystathionine. O-Succinyl-L-homoserine + L-Cysteine <=> L-Cystathionine + Succinate (R03260, EC 2.5.1.48). Catalysed by cystathionine gamma-synthase: E5Q53_00540.
(6) From the product of step 3: L-Homoserine => O-Phospho-L-homoserine. ATP + L-Homoserine <=> ADP + O-Phospho-L-homoserine (R01771, EC 2.7.1.39). Catalysed by homoserine kinase: thrB (E5Q53_07980).
(7) O-Phospho-L-homoserine => L-Cystathionine. Reaction R13363. No gene is listed for this step.
(8) L-Cystathionine => L-Homocysteine. L-Cystathionine + H2O <=> L-Homocysteine + Ammonia + Pyruvate (R01286, EC 4.4.1.13). Catalysed by cysteine-S-conjugate beta-lyase: metC (E5Q53_08930).
(9) L-Homocysteine => L-Methionine. 5-Methyltetrahydropteroyltri-L-glutamate + L-Homocysteine <=> Tetrahydropteroyltri-L-glutamate + L-Methionine (R04405, EC 2.1.1.14). Catalysed by 5-methyltetrahydropteroyltriglutamate--homocysteine methyltransferase: metE (E5Q53_06865).

Reaction sequence 2:
(1) L-Serine <=> O-Acetyl-L-serine. L-Serine + Acetyl-CoA <=> O-Acetyl-L-serine + CoA (R00586, EC 2.3.1.30). Catalysed by serine O-acetyltransferase: cysE (E5Q53_07020).
(2) O-Acetyl-L-serine + Hydrogen sulfide => L-Cysteine. O-Acetyl-L-serine + Hydrogen sulfide <=> L-Cysteine + Acetate (R00897, EC 2.5.1.47). Catalysed by cysteine synthase: cysK (E5Q53_02360).

Reaction sequence 3 (genes listed for only part of it):
(1) L-Methionine => S-Adenosyl-L-methionine. Orthophosphate + Diphosphate + S-Adenosyl-L-methionine <=> ATP + L-Methionine + H2O (R00177, EC 2.5.1.6). Catalysed by S-adenosylmethionine synthetase: metK (E5Q53_01320).
(2) S-Adenosyl-L-methionine => S-Adenosyl-L-homocysteine. Reaction R10404. No gene is listed for this step.
(3) S-Adenosyl-L-homocysteine => S-Ribosyl-L-homocysteine. S-Adenosyl-L-homocysteine + H2O <=> S-Ribosyl-L-homocysteine + Adenine (R00194, EC 3.2.2.9). Catalysed by adenosylhomocysteine nucleosidase: mtnN (E5Q53_04810).
(4) S-Ribosyl-L-homocysteine => L-Homocysteine. S-Ribosyl-L-homocysteine <=> (S)-4,5-Dihydroxypentane-2,3-dione + L-Homocysteine (R01291, EC 4.4.1.21). Catalysed by S-ribosylhomocysteine lyase: luxS (E5Q53_02210).
(5) L-Homocysteine => L-Cystathionine. Reaction R10305. No gene is listed for this step.
(6) L-Cystathionine <=> L-Cysteine. Reaction R01001. No gene is listed for this step.

Further reactions:
  5'-Methylthioadenosine => 5-Methylthio-D-ribose. 5'-Methylthioadenosine + H2O <=> Adenine + 5-Methylthio-D-ribose (R01401, EC 3.2.2.9). Catalysed by adenosylhomocysteine nucleosidase: mtnN.
  5'-Methylthioadenosine => S-Methyl-5-thio-D-ribose 1-phosphate. 5'-Methylthioadenosine + Orthophosphate <=> Adenine + S-Methyl-5-thio-D-ribose 1-phosphate (R01402, EC 2.4.2.28). Catalysed by purine-nucleoside/S-methyl-5'-thioadenosine phosphorylase / adenosine deaminase: pgeF (E5Q53_02940).
  L-Homoserine => O-Acetyl-L-homoserine. Acetyl-CoA + L-Homoserine <=> CoA + O-Acetyl-L-homoserine (R01776, EC 2.3.1.31). Catalysed by homoserine O-acetyltransferase/O-succinyltransferase: E5Q53_01030.
  O-Acetyl-L-homoserine => L-Homocysteine. O-Acetyl-L-homoserine + Thiosulfate + Thioredoxin + H+ <=> L-Homocysteine + Sulfite + Thioredoxin disulfide + Acetate (R02026). Catalysed by cystathionine gamma-synthase: E5Q53_00540.
  O-Acetyl-L-homoserine => L-Cystathionine. O-Acetyl-L-homoserine + L-Cysteine <=> L-Cystathionine + Acetate (R03217, EC 2.5.1.48). Catalysed by cystathionine gamma-synthase: E5Q53_00540.
  O-Succinyl-L-homoserine => 2-Oxobutanoate. O-Succinyl-L-homoserine + H2O <=> 2-Oxobutanoate + Succinate + Ammonia (R00999, EC 2.5.1.48). Catalysed by cystathionine gamma-synthase: E5Q53_00540.
  2-Oxobutanoate <=> (S)-2-Aminobutanoate. (S)-2-Aminobutanoate + 2-Oxoglutarate <=> 2-Oxobutanoate + L-Glutamate (R10991, EC 2.6.1.42). Catalysed by branched-chain amino acid aminotransferase: E5Q53_06800.
  O-Succinyl-L-homoserine => L-Homocysteine. O-Succinyl-L-homoserine + Hydrogen sulfide <=> L-Homocysteine + Succinate (R01288, EC 2.5.1.48). Catalysed by cystathionine gamma-synthase: E5Q53_00540.
  L-Cysteine <=> Pyruvate. L-Cysteine + H2O <=> Hydrogen sulfide + Pyruvate + Ammonia (R00782, EC 4.4.1.13). Catalysed by cysteine-S-conjugate beta-lyase: metC.
  3-Sulfino-L-alanine => 3-Sulfinylpyruvate. 3-Sulfino-L-alanine + 2-Oxoglutarate <=> 3-Sulfinylpyruvate + L-Glutamate (R02619, EC 2.6.1.1). Catalysed by aspartate aminotransferase: E5Q53_00385.
  L-Cysteine <=> Mercaptopyruvate. L-Cysteine + 2-Oxoglutarate <=> Mercaptopyruvate + Glutamate (R00896, EC 2.6.1.1). Catalysed by aspartate aminotransferase: E5Q53_00385.
  L-Cysteate <=> 3-Sulfopyruvate. L-Cysteate + 2-Oxoglutarate <=> 3-Sulfopyruvate + L-Glutamate (R02433, EC 2.6.1.1). Catalysed by aspartate aminotransferase: E5Q53_00385.
  L-Cystine => Thiocysteine. L-Cystine + H2O <=> Pyruvate + Ammonia + Thiocysteine (R02408, EC 4.4.1.13). Catalysed by cysteine-S-conjugate beta-lyase: metC.
  L-Serine => Dehydroalanine. L-Serine <=> Dehydroalanine + H2O (R00590, EC 4.3.1.17). Catalysed by L-serine dehydratase: E5Q53_02150.
  O-Phospho-L-serine <=> 3-Phosphonooxypyruvate. O-Phospho-L-serine + 2-Oxoglutarate <=> 3-Phosphonooxypyruvate + L-Glutamate (R04173, EC 2.6.1.52). Catalysed by phosphoserine aminotransferase: serC (E5Q53_01935).
  3-Phosphonooxypyruvate <=> 3-Phospho-D-glycerate. 3-Phospho-D-glycerate + NAD+ <=> 3-Phosphonooxypyruvate + NADH + H+ (R01513, EC 1.1.1.95). Catalysed by D-3-phosphoglycerate dehydrogenase / 2-oxoglutarate reductase: serA (E5Q53_04345).
  O-Phospho-L-serine => L-Cysteine. O-Phospho-L-serine + Hydrogen sulfide <=> L-Cysteine + Orthophosphate (R07274, EC 2.5.1.47). Catalysed by cysteine synthase: cysK.
  (2R)-3-Sulfolactate <=> 3-Sulfopyruvate. (2R)-3-Sulfolactate + NAD+ <=> 3-Sulfopyruvate + NADH + H+ (R07136, EC 1.1.1.37). Catalysed by malate dehydrogenase: mdh (E5Q53_07190).

Compounds on the reference map, across all species:
S-Adenosyl-L-methionine; S-Adenosyl-L-homocysteine; Pyruvate; L-Alanine; L-Aspartate; Glutathione; Sulfate; L-Serine; L-Methionine; Sulfite; L-Cysteine; 2-Oxobutanoate; L-Homocysteine; 5'-Methylthioadenosine; 3-Phospho-D-glycerate; L-Homoserine; Hydrogen sulfide; Methanethiol; L-Aspartate 4-semialdehyde; L-Cystine; L-Cysteate; 3-Sulfino-L-alanine; D-Cysteine; Mercaptopyruvate; O-Acetyl-L-serine; O-Phospho-L-serine; O-Acetyl-L-homoserine; O-Phospho-L-homoserine; O-Succinyl-L-homoserine; S-Adenosylmethioninamine; 4-Methylthio-2-oxobutanoic acid; 1-Aminocyclopropane-1-carboxylate; L-Homocystine; Thiocysteine; Dehydroalanine; L-Cystathionine; (S)-2-Aminobutanoate; L-Methionine S-oxide; 4-Phospho-L-aspartate; 5-Methylthio-D-ribose; N-Formylmethionine; 3-Phosphonooxypyruvate; S-Inosyl-L-homocysteine; S-Ribosyl-L-homocysteine; S-Methyl-5-thio-D-ribose 1-phosphate; S-Methyl-5-thio-D-ribulose 1-phosphate; Nicotianamine; Aminoacyl-L-methionine; S-Glutathionyl-L-cysteine; 3-Sulfinylpyruvate; 3-Sulfopyruvate; 3-Mercaptolactate; S-Sulfo-L-cysteine; Ethylene; 3-(Methylthio)propanoate; Sulfur dioxide; 1-Deoxy-D-xylulose 5-phosphate; HSO3-; (S)-3-Sulfolactate; (2R)-3-Sulfolactate; 1,2-Dihydroxy-5-(methylthio)pent-1-en-3-one; 2,3-Diketo-5-methylthiopentyl-1-phosphate; 2-Hydroxy-3-keto-5-methylthiopentenyl-1-phosphate; N-Acyl-L-homoserine lactone; 5'-S-Methyl-5'-thioinosine; gamma-L-Glutamyl-L-2-aminobutyrate; Ophthalmate; S-Methyl-1-thio-D-xylulose 5-phosphate

Name of this pathway: Cysteine and methionine metabolism - Haemophilus parahaemolyticus
KEGG pathway hpaa00270
Class: Metabolism > Amino acid metabolism

Cysteine and methionine are sulfur-containing amino acids. Cysteine is synthesized from serine through different pathways in different organism groups. In bacteria and plants, cysteine is converted from serine (via acetylserine) by transfer of hydrogen sulfide. In animals, methionine-derived homocysteine is used as sulfur source and its condensation product with serine (cystathionine) is converted to cysteine. Cysteine is metabolized to pyruvate in multiple routes. Methionine is an essential amino acid, which animals cannot synthesize. In bacteria and plants, methionine is synthesized from aspartate. S-Adenosylmethionine (SAM), synthesized from methionine and ATP, is a methyl group donor in many important transfer reactions including DNA methylation for regulation of gene expression. SAM may also be used to regenerate methionine in the methionine salvage pathway.

Modules complete in this genome:
  Cysteine biosynthesis, serine => cysteine (M00021)
  Methionine biosynthesis, aspartate => homoserine => methionine (M00017)

Related pathways:
  Glycolysis / Gluconeogenesis; Alanine, aspartate and glutamate metabolism; Glycine, serine and threonine metabolism; Valine, leucine and isoleucine biosynthesis; Taurine and hypotaurine metabolism; Glutathione metabolism; Pyruvate metabolism; Propanoate metabolism; Pantothenate and CoA biosynthesis; Terpenoid backbone biosynthesis; Sulfur metabolism
